Organism: Cyanidioschyzon merolae
Source: MapMan bin assignment (Mercator4 X4, Ensembl Plants 39)

Genes assigned to this bin (1):
- CYME_CMM309C (similar to WD-repeat protein aladin)

MapMan bin: Protein translocation > nucleus > nucleocytoplasmic transport > nuclear pore complex (NPC) > outer ring > ALADIN scaffold nucleoporin
Identifier: 23.5.1.1.1.8
Parent bin: Protein translocation > nucleus > nucleocytoplasmic transport > nuclear pore complex (NPC) > outer ring
